# Photosynthesis > photorespiration > hydroxypyruvate reductase activities > non-peroxisomal hydroxypyruvate reductase (HPR)

Organism: Asparagus officinalis
Source: MapMan bin assignment (PLAZA 5.0)

Genes assigned to this bin (3):
- evm.TU.AsparagusV1_01.1539.V1.1
- evm.TU.AsparagusV1_01.513.V1.1
- evm.TU.AsparagusV1_04.2210.V1.1

Identifier: 1.3.6.2
Parent bin: Photosynthesis > photorespiration > hydroxypyruvate reductase activities
